Pathway: Phenylalanine metabolism - Candidatus Methylopumilus universalis
KEGG pathway muv00360
Organism: Candidatus Methylopumilus universalis (Prokaryotes > Bacteria > Betaproteobacteria > Methylopumilus)
The steps and any description are KEGG's general ones. This genome's genes are matched to them by orthology.
Only part of this genome's gene assignments is listed here.
Class: Metabolism > Amino acid metabolism

[Reactions]
Phenylpyruvate <=> L-Phenylalanine. L-Phenylalanine + 2-Oxoglutarate <=> Phenylpyruvate + L-Glutamate (R00694, EC 2.6.1.1). Catalysed by aspartate aminotransferase: FIT94_03295.
